One carbon pool by folate - Chitinimonas arctica
KEGG pathway cari00670
Organism: Chitinimonas arctica (Prokaryotes > Bacteria > Betaproteobacteria > Chitinimonas)
The steps and any description are KEGG's general ones. This genome's genes are matched to them by orthology.
Class: Metabolism > Metabolism of cofactors and vitamins

C1-unit interconversion, prokaryotes (module M00140, partly present):
1. Tetrahydrofolate <=> 5,10-Methylenetetrahydrofolate. 5,10-Methylenetetrahydrofolate + Glycine + H2O <=> Tetrahydrofolate + L-Serine (R00945, EC 2.1.2.1). Catalysed by glycine hydroxymethyltransferase: FNU76_19785.
2. 5,10-Methylenetetrahydrofolate <=> 5,10-Methenyltetrahydrofolate. 5,10-Methylenetetrahydrofolate + NADP+ <=> 5,10-Methenyltetrahydrofolate + NADPH (R01220, EC 1.5.1.5). Catalysed by methylenetetrahydrofolate dehydrogenase (NADP+) / methenyltetrahydrofolate cyclohydrolase: folD (FNU76_13430).
3. 5,10-Methenyltetrahydrofolate <=> 10-Formyltetrahydrofolate. 5,10-Methenyltetrahydrofolate + H2O <=> 10-Formyltetrahydrofolate + H+ (R01655, EC 3.5.4.9). Catalysed by methylenetetrahydrofolate dehydrogenase (NADP+) / methenyltetrahydrofolate cyclohydrolase: folD.
4. 10-Formyltetrahydrofolate <=> Tetrahydrofolate. Reaction R00943. No gene is listed for this step.

Further reactions:
* 5-Methyltetrahydrofolate <=> Tetrahydrofolate. 5-Methyltetrahydrofolate + L-Homocysteine <=> Tetrahydrofolate + L-Methionine (R00946, EC 2.1.1.13). Catalysed by 5-methyltetrahydrofolate--homocysteine methyltransferase: metH (FNU76_12590).
* Tetrahydrofolate <=> 5,10-Methylenetetrahydrofolate. [Protein]-S8-aminomethyldihydrolipoyllysine + Tetrahydrofolate <=> Dihydrolipoylprotein + 5,10-Methylenetetrahydrofolate + Ammonia (R04125, EC 2.1.2.10). Catalysed by glycine cleavage system T protein (aminomethyltransferase): gcvT (FNU76_10795).
* 5,10-Methylenetetrahydrofolate <=> Dihydrofolate. dUMP + 5,10-Methylenetetrahydrofolate <=> Dihydrofolate + dTMP (R02101, EC 2.1.1.45). Catalysed by thymidylate synthase: FNU76_18020.
* Dihydrofolate <=> Tetrahydrofolate. Tetrahydrofolate + NAD+ <=> Dihydrofolate + NADH + H+ (R00936, EC 1.5.1.3). Catalysed by dihydrofolate reductase: FNU76_18010.
* Dihydrofolate <=> Tetrahydrofolate. Tetrahydrofolate + NADP+ <=> Dihydrofolate + NADPH + H+ (R00939, EC 1.5.1.3). Catalysed by dihydrofolate reductase: FNU76_18010.
* 5,10-Methylenetetrahydrofolate => 5-Methyltetrahydrofolate. 5-Methyltetrahydrofolate + NAD+ <=> 5,10-Methylenetetrahydrofolate + NADH + H+ (R07168, EC 1.5.1.54). Catalysed by methylenetetrahydrofolate reductase (NADH): metF (FNU76_12525).
* 5,10-Methenyltetrahydrofolate => Folinic acid. Folinic acid <=> 5,10-Methenyltetrahydrofolate + H2O (R02300, EC 2.1.2.10). Catalysed by glycine cleavage system T protein (aminomethyltransferase): gcvT.
* Folinic acid => 5,10-Methenyltetrahydrofolate. ATP + Folinic acid + H+ <=> ADP + Orthophosphate + 5,10-Methenyltetrahydrofolate (R02301, EC 6.3.3.2). Catalysed by 5-formyltetrahydrofolate cyclo-ligase: FNU76_11510.
* 5,10-Methenyltetrahydrofolate => Tetrahydrofolate. 5'-Phosphoribosylglycinamide + 5,10-Methenyltetrahydrofolate + H2O <=> 5'-Phosphoribosyl-N-formylglycinamide + Tetrahydrofolate (R04326, EC 2.1.2.2). Catalysed by phosphoribosylglycinamide formyltransferase 1: FNU76_08895.
* 10-Formyltetrahydrofolate => Tetrahydrofolate. 10-Formyltetrahydrofolate + H2O <=> Formate + Tetrahydrofolate (R00944, EC 3.5.1.10). Catalysed by formyltetrahydrofolate deformylase: purU (FNU76_17345).
* 10-Formyltetrahydrofolate => Tetrahydrofolate. L-Methionyl-tRNA + 10-Formyltetrahydrofolate <=> Tetrahydrofolate + N-Formylmethionyl-tRNA (R03940, EC 2.1.2.9). Catalysed by methionyl-tRNA formyltransferase: FNU76_12845.
* 10-Formyltetrahydrofolate <=> Tetrahydrofolate. 10-Formyltetrahydrofolate + 5'-Phosphoribosylglycinamide <=> Tetrahydrofolate + 5'-Phosphoribosyl-N-formylglycinamide (R04325, EC 2.1.2.2). Catalysed by phosphoribosylglycinamide formyltransferase 1: FNU76_08895.
* 10-Formyltetrahydrofolate <=> Tetrahydrofolate. 10-Formyltetrahydrofolate + 1-(5'-Phosphoribosyl)-5-amino-4-imidazolecarboxamide <=> Tetrahydrofolate + 1-(5'-Phosphoribosyl)-5-formamido-4-imidazolecarboxamide (R04560, EC 2.1.2.3). Catalysed by phosphoribosylaminoimidazolecarboxamide formyltransferase / IMP cyclohydrolase: purH (FNU76_10955).
* Folate => Tetrahydrofolate. Tetrahydrofolate + 2 NAD+ <=> Folate + 2 NADH + 2 H+ (R00937, EC 1.5.1.3). Catalysed by dihydrofolate reductase: FNU76_18010.
* Folate => Tetrahydrofolate. Tetrahydrofolate + 2 NADP+ <=> Folate + 2 NADPH + 2 H+ (R00940, EC 1.5.1.3). Catalysed by dihydrofolate reductase: FNU76_18010.
* Folate <=> Dihydrofolate. Dihydrofolate + NAD+ <=> Folate + NADH + H+ (R02235, EC 1.5.1.3). Catalysed by dihydrofolate reductase: FNU76_18010.
* Folate <=> Dihydrofolate. Dihydrofolate + NADP+ <=> Folate + NADPH + H+ (R02236, EC 1.5.1.3). Catalysed by dihydrofolate reductase: FNU76_18010.

Modules complete in this genome:
* Tetrahydrofolate biosynthesis, GTP => THF (M00126)
* Cysteine biosynthesis, homocysteine + serine => cysteine (M00338)
* Glycine cleavage system (M00621)
